Porphyrin metabolism - Stenella coeruleoalba (striped dolphin)
KEGG pathway scoo00860
Organism: Stenella coeruleoalba (striped dolphin)
The steps and any description are KEGG's general ones. This genome's genes are matched to them by orthology.
Only part of this genome's gene assignments is listed here.
Class: Metabolism > Metabolism of cofactors and vitamins

Heme biosynthesis, animals and fungi, glycine => heme (module M00868, complete in this genome)
1. Glycine => 5-Aminolevulinate. Reaction R00830.
2. 5-Aminolevulinate => Porphobilinogen. Reaction R00036.
3. Porphobilinogen => Hydroxymethylbilane. 4 Porphobilinogen + H2O <=> Hydroxymethylbilane + 4 Ammonia (R00084, EC 2.5.1.61). Catalysed by hydroxymethylbilane synthase: HMBS (307190565), ACYUVP_020679 (307195406).
4. Hydroxymethylbilane => Uroporphyrinogen III. Hydroxymethylbilane <=> Uroporphyrinogen III + H2O (R03165, EC 4.2.1.75). Catalysed by uroporphyrinogen-III synthase: UROS (307175061).
5. Uroporphyrinogen III => Coproporphyrinogen III. Uroporphyrinogen III <=> Coproporphyrinogen III + 4 CO2 (R03197, EC 4.1.1.37). Catalysed by uroporphyrinogen decarboxylase: UROD (307182958).
6. Coproporphyrinogen III => Protoporphyrinogen IX. Coproporphyrinogen III + Oxygen <=> Protoporphyrinogen IX + 2 CO2 + 2 H2O (R03220, EC 1.3.3.3). Catalysed by coproporphyrinogen III oxidase: CPOX (307186308).
7. Protoporphyrinogen IX => Protoporphyrin. Reaction R03222.
8. Protoporphyrin => Heme. Reaction R00310.

Further reactions
- L-Glutamate => L-Glutamyl-tRNA(Glu). tRNA(Glu) + L-Glutamate + ATP <=> L-Glutamyl-tRNA(Glu) + Diphosphate + AMP (R05578, EC 6.1.1.17). Catalysed by glutamyl-tRNA synthetase: EARS2 (307197865); bifunctional glutamyl/prolyl-tRNA synthetase: EPRS1 (307182579).
- Cob(II)yrinate a,c diamide => Adenosyl cobyrinate a,c diamide. 2 ATP + 2 Cob(II)yrinate a,c diamide + [Reduced NADPH---hemoprotein reductase] <=> 2 Triphosphate + 2 Adenosyl cobyrinate a,c diamide + [Oxidized NADPH---hemoprotein reductase] (R12184, EC 2.5.1.17). Catalysed by cob(I)alamin adenosyltransferase: MMAB (307197071).
- Cob(I)yrinate a,c diamide => Adenosyl cobyrinate a,c diamide. Cob(I)yrinate a,c diamide + ATP <=> Adenosyl cobyrinate a,c diamide + Triphosphate (R05220, EC 2.5.1.17). Catalysed by cob(I)alamin adenosyltransferase: MMAB.
- Uroporphyrinogen I => Coproporphyrinogen I. Uroporphyrinogen I <=> Coproporphyrinogen I + 4 CO2 (R04972, EC 4.1.1.37). Catalysed by uroporphyrinogen decarboxylase: UROD.
- Heme <=> Biliverdin + Fe2+. Heme + 3 [Reduced NADPH---hemoprotein reductase] + 3 Oxygen <=> Biliverdin + CO + Fe2+ + 3 [Oxidized NADPH---hemoprotein reductase] + 3 H2O (R00311, EC 1.14.14.18). Catalysed by heme oxygenase 1: HMOX1 (307194806).
- Fe2+ => Fe3+. Oxygen + 4 Fe2+ + 4 H+ <=> 4 Fe3+ + 2 H2O (R00078, EC 1.16.3.1). Catalysed by ferritin heavy chain: ACYUVP_005781 (307180508), ACYUVP_012177 (307186904), FTH1 (307190659), ACYUVP_017111 (307191838), ACYUVP_018110 (307192837); ceruloplasmin: CP (307186278); ferritin, mitochondrial: FTMT (307184209); frataxin: FXN (307188861), ACYUVP_018489 (307193216).
- Biliverdin => Bilirubin. Bilirubin + NAD+ <=> Biliverdin + NADH + H+ (R02391, EC 1.3.1.24). Catalysed by biliverdin reductase: BLVRA (307191669).
- Bilirubin beta-diglucuronide => D-Urobilinogen. Bilirubin beta-diglucuronide + 2 H2O + 3 Reduced acceptor <=> D-Urobilinogen + 2 D-Glucuronate + 3 Acceptor (R04979, EC 3.2.1.31). Catalysed by beta-glucuronidase: GUSB (307198635).
- Biliverdin => Bilirubin. Bilirubin + NADP+ <=> Biliverdin + NADPH + H+ (R02393, EC 1.3.1.24). Catalysed by biliverdin reductase: BLVRA.
- Heme => Heme O. Heme + H2O + trans,trans-Farnesyl diphosphate <=> Heme O + Diphosphate (R07411, EC 2.5.1.141). Catalysed by heme o synthase: COX10 (307177094).
- Cob(I)alamin => Cobamide coenzyme. ATP + Cob(I)alamin <=> Triphosphate + Cobamide coenzyme (R01492, EC 2.5.1.17). Catalysed by cob(I)alamin adenosyltransferase: MMAB.
- Cobinamide => Adenosyl cobinamide. ATP + Cobinamide <=> Triphosphate + Adenosyl cobinamide (R07268, EC 2.5.1.17). Catalysed by cob(I)alamin adenosyltransferase: MMAB.

Modules complete in this genome
- Heme biosynthesis, animals and fungi, glycine => heme (M00868)
